Organism: Brachypodium distachyon
Source: MapMan bin assignment (PLAZA 5.0)

Genes assigned to this bin (1):
- LOC100840264 (oleoyl-acyl carrier protein thioesterase 1, chloroplastic)

MapMan bin: Lipid metabolism > fatty acid biosynthesis > plastidial fatty acid synthase (ptFAS) system > termination of fatty acid chains > oleoyl-ACP thioesterase (FATA)
Identifier: 5.1.4.7.1
Parent bin: Lipid metabolism > fatty acid biosynthesis > plastidial fatty acid synthase (ptFAS) system > termination of fatty acid chains
